# Ascorbate and aldarate metabolism - Sinorhizobium fredii HH103
KEGG pathway sfh00053
Organism: Sinorhizobium fredii HH103 (Prokaryotes > Bacteria > Alphaproteobacteria > Sinorhizobium)
Derived from the reference map by orthology, which does not show that the pathway is active here.
Class: Metabolism > Carbohydrate metabolism

UDP-GlcA/GalA biosynthesis, UDP-Glc => UDP-GlcA => UDP-GalA (module M00999, complete in this genome)
1. UDP-glucose => UDP-glucuronate. UDP-glucose + H2O + 2 NAD+ <=> UDP-glucuronate + 2 NADH + 2 H+ (R00286, EC 1.1.1.22). Catalysed by UDPglucose 6-dehydrogenase: rkpK (SFHH103_00768).
2. UDP-glucuronate <=> UDP-D-galacturonate (R01385, EC 5.1.3.6). Catalysed by UDP-glucuronate 4-epimerase: lpsL (SFHH103_00769).

Further reactions
L-Gulonate <=> L-Gulono-1,4-lactone. L-Gulono-1,4-lactone + H2O <=> L-Gulonate (R02933, EC 3.1.1.17). Catalysed by gluconolactonase: gnl (SFHH103_05008).
L-Galactose => L-Galactono-1,4-lactone. L-Galactose + NAD+ <=> L-Galactono-1,4-lactone + NADH + H+ (R07675, EC 1.1.1.122). Catalysed by D-threo-aldose 1-dehydrogenase: SFHH103_03517.
D-Glucuronolactone <=> D-Glucarate. D-Glucuronolactone + NAD+ + 2 H2O <=> D-Glucarate + NADH + H+ (R02957, EC 1.2.1.3). Catalysed by aldehyde dehydrogenase (NAD+): SFHH103_02402, SFHH103_05767, SFHH103_06186, SFHH103_06568.
5-Dehydro-4-deoxy-D-glucarate <=> 2,5-Dioxopentanoate. 5-Dehydro-4-deoxy-D-glucarate <=> 2,5-Dioxopentanoate + H2O + CO2 (R02279, EC 4.2.1.41). Catalysed by 5-dehydro-4-deoxyglucarate dehydratase: kdgD (SFHH103_06370).
2,5-Dioxopentanoate <=> 2-Oxoglutarate. 2,5-Dioxopentanoate + NADP+ + H2O <=> 2-Oxoglutarate + NADPH + H+ (R00264, EC 1.2.1.3). Catalysed by aldehyde dehydrogenase (NAD+): SFHH103_02402, SFHH103_05767, SFHH103_06186, SFHH103_06568.
5-Dehydro-4-deoxy-D-glucarate <=> 2-Hydroxy-3-oxopropanoate + Pyruvate. 5-Dehydro-4-deoxy-D-glucarate <=> Pyruvate + 2-Hydroxy-3-oxopropanoate (R02754, EC 4.1.2.20). Catalysed by 2-dehydro-3-deoxyglucarate aldolase: SFHH103_05616.
2-Hydroxy-3-oxopropanoate + Pyruvate <=> 2-Dehydro-3-deoxy-D-glucarate (R03277, EC 4.1.2.20). Catalysed by 2-dehydro-3-deoxyglucarate aldolase: SFHH103_05616.
D-Galacturonate => D-Galactaro-1,5-lactone. D-Galacturonate + NAD+ <=> D-Galactaro-1,5-lactone + NADH + H+ (R10841, EC 1.1.1.203). Catalysed by uronate dehydrogenase: SFHH103_05012, SFHH103_06458.
D-Galactaro-1,4-lactone <=> 5-Dehydro-4-deoxy-D-glucarate (R10847, EC 5.5.1.27). Catalysed by D-galactarolactone cycloisomerase: SFHH103_05618.
L-Arabinonate <=> 2-Dehydro-3-deoxy-L-arabinonate. L-Arabinonate <=> 2-Dehydro-3-deoxy-L-arabinonate + H2O (R02522, EC 4.2.1.25). Catalysed by L-arabonate dehydrase: ilvd5 (SFHH103_02277).

Compounds on the reference map, across all species
Pyruvate; 2-Oxoglutarate; UDP-glucose; Ascorbate; GDP-mannose; myo-Inositol; UDP-glucuronate; D-Glucuronate; D-Arabinose; D-Xylulose 5-phosphate; L-Arabinose; D-Galacturonate; 2,5-Dioxopentanoate; L-Arabinonate; D-Tagaturonate; UDP-D-galacturonate; 3-Dehydro-L-gulonate; D-Arabinono-1,4-lactone; 5-Dehydro-4-deoxy-D-glucarate; 2-Dehydro-3-deoxy-L-arabinonate; L-Gulonate; D-Glucarate; D-Arabinonate; D-Galactarate; L-Gulono-1,4-lactone; Monodehydroascorbate; L-Ribulose 5-phosphate; L-Arabinono-1,4-lactone; L-Galactono-1,4-lactone; 2-Hydroxy-3-oxopropanoate; Threonate; L-Galactose; GDP-L-galactose; D-Glucuronolactone; beta-D-Glucuronoside; 3-Dehydro-L-threonate; L-xylo-Hexulonolactone; L-Xylulose 5-phosphate; 2-Dehydro-3-deoxy-D-xylonate; 2-Dehydro-3-deoxy-D-glucarate; 1-Phospho-alpha-D-galacturonate; (4R,5S)-4,5,6-Trihydroxy-2,3-dioxohexanoate; D-Glucuronate 1-phosphate; L-Xylonate; L-Lyxonate; Dehydroascorbate; Dehydro-D-arabinono-1,4-lactone; 3-Dehydro-L-gulonate 6-phosphate; L-Gulose; L-Gulose 1-phosphate; GDP-L-gulose; beta-L-Galactose 1-phosphate; L-Galactonate; L-Ascorbate 6-phosphate; D-Galactaro-1,5-lactone; D-Galactaro-1,4-lactone; L-Galactono-1,5-lactone

Modules complete in this genome
UDP-GlcA/GalA biosynthesis, UDP-Glc => UDP-GlcA => UDP-GalA (M00999)

Related pathways
Citrate cycle (TCA cycle); Pentose and glucuronate interconversions; Fructose and mannose metabolism; Amino sugar and nucleotide sugar metabolism; Glyoxylate and dicarboxylate metabolism
